Organism: Danio rerio

Inferred computationally, by protein orthology, from the curated human pathway; names of forms and residue numbers follow that pathway's proteins.

Steps:

Step 1. SRMS phosphorylates PTK6
Reaction: p-Y342-PTK6 (ptk6b) + ATP => ADP + p-Y342,Y447-PTK6 (ptk6b)
Compartment: cytosol
Enzyme or catalyst: SRMS, protein tyrosine kinase activity (EC 2.7.10.2)
Where:
  p-Y342-PTK6 (ptk6b): with O4'-phospho-L-tyrosine at 342
  p-Y342,Y447-PTK6 (ptk6b): with O4'-phospho-L-tyrosine at 342, O4'-phospho-L-tyrosine at 447
Evidence (PubMed): 25897081

Genes (2): ptk6b, srms

These steps make up the pathway: PTK6 Down-Regulation
Reactome R-DRE-8849472; GO: negative regulation of signal transduction (GO:0009968)

Parent pathway: Signaling by PTK6

Evidence (PubMed): 23814047, 25897081